Organism: Prasinoderma coloniale
Source: MapMan bin assignment (PLAZA 5.0)

Genes assigned to this bin (1):
- PRCOL_00001757

MapMan bin: Cellular respiration > oxidative phosphorylation > NADH dehydrogenase complex > module Q (electron output) > component NQO6/PSST
Identifier: 2.4.1.2.3
Parent bin: Cellular respiration > oxidative phosphorylation > NADH dehydrogenase complex > module Q (electron output)
